Arginine and proline metabolism in unclassified Clostridiales 5 (metagenomic species pangenome msp_0850)
Subsystem of Gut microbiome atlas model msp_0850, a genome-scale metabolic model of unclassified Clostridiales 5 (metagenomic species pangenome msp_0850). It holds 18 reactions.
The model file names no subsystems; reactions are grouped by the subsystem or pathway that their identifiers have in BiGG, VMH, KEGG or MetaCyc, so a group may be only a fragment of its pathway.

reaction | equation | compartment | EC | gene rule | PMID
rxn00394: L-Arginine amidinohydrolase | H2O + L-Arginine → Ornithine + Urea | cytosol | 3.5.3.1 | - | -
rxn00470: L-Ornithine carboxy-lyase | Ornithine + H+ → CO2 + Putrescine | cytosol | 4.1.1.17 | - | -
rxn00855: Acetyl-CoA:alkane-alpha,omega-diamine N-acetyltransferase | Acetyl-CoA + Putrescine → CoA + H+ + N-Acetylputrescine | cytosol | 2.3.1.57 | - | -
rxn01019: Carbamoyl-phosphate:L-ornithine carbamoyltransferase | Ornithine + Carbamoylphosphate → Phosphate + 2 H+ + Citrulline | cytosol | 2.1.3.3 | - | -
rxn14058: L-Arginine,NADPH:oxygen oxidoreductase (nitric-oxide-forming) | 3 NADPH + 4 O2 + 2 L-Arginine + 3 H+ ⇌ 4 H2O + 3 NADP + 2 Citrulline + 2 NO | cytosol | 1.14.13.39 | - | -
rxn00469: N2-Acetyl-L-ornithine amidohydrolase | H2O + N-Acetylornithine → Acetate + Ornithine | cytosol | 3.5.1.14, 3.5.1.16 | - | -
rxn00929: L-Proline:NAD+ 5-oxidoreductase | NAD + L-Proline ⇌ NADH + H+ + 1-Pyrroline-5-carboxylate | cytosol | 1.5.1.2 | - | -
rxn00931: L-Proline:NADP+ 5-oxidoreductase | NADP + L-Proline ⇌ NADPH + H+ + 1-Pyrroline-5-carboxylate | cytosol | 1.5.1.2 | - | -
rxn01637: N2-Acetyl-L-ornithine:2-oxoglutarate aminotransferase | 2-Oxoglutarate + N-Acetylornithine ⇌ L-Glutamate + 2-Acetamido-5-oxopentanoate | cytosol | 2.6.1.11 | - | -
rxn00179: ATP:L-glutamate 5-phosphotransferase | ATP + L-Glutamate + H+ ⇌ ADP + L-Glutamyl 5-phosphate | cytosol | 2.7.2.11 | - | -
rxn02373: L-Glutamate-5-semialdehyde:NADP+ 5-oxidoreductase (phosphorylationg) | NADP + Phosphate + L-Glutamate5-semialdehyde ⇌ NADPH + L-Glutamyl 5-phosphate | cytosol | 1.2.1.41 | - | -
rxn00192: Acetyl-CoA:L-glutamate N-acetyltransferase | Acetyl-CoA + L-Glutamate → CoA + H+ + N-Acetyl-L-glutamate | cytosol | 2.3.1.1 | - | -
rxn01917: ATP:N-acetyl-L-glutamate 5-phosphotransferase | ATP + H+ + N-Acetyl-L-glutamate ⇌ ADP + n-acetylglutamyl-phosphate | cytosol | 2.7.2.8 | - | -
rxn02465: N-Acetyl-L-glutamate-5-semialdehyde:NADP+ 5-oxidoreductase | NADP + Phosphate + 2-Acetamido-5-oxopentanoate ⇌ NADPH + n-acetylglutamyl-phosphate | cytosol | 1.2.1.38 | - | -
rxn02275: 4-Guanidinobutanamide amidohydrolase | H2O + 4-Guanidinobutanamide → NH3 + 4-Guanidinobutanoate | cytosol | 3.5.1.4 | - | -
rxn02356: trans-4-Hydroxy-L-proline:NAD+ 5-oxidoreductase | NAD + trans-4-Hydroxy-L-proline ⇌ NADH + H+ + 3-Hydroxy-L-1-pyrroline-5-carboxylate | cytosol | 1.5.1.2, 1.5.1.12 | - | -
rxn02358: trans-4-Hydroxy-L-proline:NADP+ 5-oxidoreductase | NADP + trans-4-Hydroxy-L-proline ⇌ NADPH + H+ + 3-Hydroxy-L-1-pyrroline-5-carboxylate | cytosol | 1.5.1.2, 1.5.1.12 | - | -
rxn03426: D-Aspartate:2-oxoglutarate aminotransferase | D-Aspartate + 4-Hydroxy-2-oxoglutarate ⇌ Oxaloacetate + 4-Hydroxy-L-glutamate | cytosol | 2.6.1.21 | - | -